Organism: Musa acuminata
Source: MapMan bin assignment (PLAZA 5.0)

Genes assigned to this bin (2):
- Ma02_g13980
- Ma04_g35380

MapMan bin: Vesicle trafficking > post-Golgi trafficking > clathrin coated vesicle (CCV) machinery > AP-2 cargo adaptor complex > medium subunit mu (AP2M)
Identifier: 22.3.1.3.3
Parent bin: Vesicle trafficking > post-Golgi trafficking > clathrin coated vesicle (CCV) machinery > AP-2 cargo adaptor complex
